Selenocompound metabolism - Corynebacterium coyleae
KEGG pathway ccoy00450
Organism: Corynebacterium coyleae (Prokaryotes > Bacteria > Actinomycetota > Corynebacterium)
The steps and any description are KEGG's general ones. This genome's genes are matched to them by orthology.
Class: Metabolism > Metabolism of other amino acids

[Reactions]
L-Selenocysteine => L-Alanine + Hydrogen selenide. L-Selenocysteine + Reduced acceptor <=> Hydrogen selenide + L-Alanine + Acceptor (R03599, EC 4.4.1.16). Catalysed by cysteine desulfurase / selenocysteine lyase: csd (CCOY_06670).
Selenate => Adenylyl selenate. ATP + Selenate <=> Diphosphate + Adenylyl selenate (R04929, EC 2.7.7.4). Catalysed by sulfate adenylyltransferase subunit 1: cysNC (CCOY_10865); sulfate adenylyltransferase subunit 2: cysD (CCOY_10870).
L-Selenocysteine => L-Selenocystathionine. O-Phosphorylhomoserine + L-Selenocysteine <=> L-Selenocystathionine + Orthophosphate (R04944, EC 2.5.1.48). Catalysed by cystathionine gamma-synthase: metB (CCOY_09470).
L-Selenocystathionine => Selenohomocysteine. L-Selenocystathionine + H2O <=> Selenohomocysteine + Ammonia + Pyruvate (R04941, EC 4.4.1.13). Catalysed by cysteine-S-conjugate beta-lyase: patB (CCOY_09150).
Selenohomocysteine => L-Selenomethionine. Selenohomocysteine + 5-Methyltetrahydropteroyltri-L-glutamate <=> L-Selenomethionine + Tetrahydropteroyltri-L-glutamate (R09365, EC 2.1.1.14). Catalysed by 5-methyltetrahydropteroyltriglutamate--homocysteine methyltransferase: metE (CCOY_00135).
L-Selenomethionine => Selenomethionyl-tRNA(Met). ATP + L-Selenomethionine + tRNA(Met) <=> AMP + Diphosphate + Selenomethionyl-tRNA(Met) (R04773, EC 6.1.1.10). Catalysed by methionyl-tRNA synthetase: metG (CCOY_04165).
L-Selenocysteine => L-Selenocystathionine. O-Succinyl-L-homoserine + L-Selenocysteine <=> L-Selenocystathionine + Succinate (R04946, EC 2.5.1.48). Catalysed by cystathionine gamma-synthase: metB.
Selenite => Hydrogen selenide. Hydrogen selenide + 3 NADP+ + 3 H2O <=> Selenite + 3 NADPH + 5 H+ (R03596, EC 1.8.1.9). Catalysed by thioredoxin reductase (NADPH): trxB (CCOY_12065).
Methylselenic acid => Methaneselenol. 2 NADPH + 2 H+ + Methylselenic acid <=> 2 NADP+ + 2 H2O + Methaneselenol (R09372, EC 1.8.1.9). Catalysed by thioredoxin reductase (NADPH): trxB.
